TRNA-queuosine biosynthesis in Actinobacillus ureae ATCC 25976

Class: tRNA modification. Proteins placed by automatic annotation (unreviewed entries).

Member: preQ1 synthase (EC 1.7.1.13). Genes: queF (HMPREF0027_1340, E8KHM3)
  7-aminomethyl-7-carbaguanine + 2 NADP(+) = 7-cyano-7-carbaguanine + 2 NADPH + 3 H(+) [RHEA:13409]
Member: tRNA-guanosine(34) preQ1 transglycosylase (EC 2.4.2.29). Genes: tgt (HMPREF0027_1280, E8KHG3)
  7-aminomethyl-7-carbaguanine + guanosine(34) in tRNA = 7-aminomethyl-7-carbaguanosine(34) in tRNA + guanine [RHEA:24104]
Member: S-adenosylmethionine:tRNA ribosyltransferase-isomerase (EC 2.4.99.17). Genes: queA (HMPREF0027_1166, E8KH49)
  7-aminomethyl-7-carbaguanosine(34) in tRNA + S-adenosyl-L-methionine = epoxyqueuosine(34) in tRNA + adenine + L-methionine + 2 H(+) [RHEA:32155]
Member: epoxyqueuosine reductase (EC 1.17.99.6). Genes: queH (HMPREF0027_0457, E8KF40)
  epoxyqueuosine(34) in tRNA + AH2 = queuosine(34) in tRNA + A + H2O [RHEA:32159]
